Amino acid metabolism > degradation > threonine > threonine aldolase
Malus domestica, MapMan bin assignment (PLAZA 5.0)

Identifier: 4.2.5.1
Parent bin: Amino acid metabolism > degradation > threonine

Genes assigned to this bin (1):
- MD12G1246700
